L-proline biosynthesis I in Heterosigma akashiwo
Subsystem of 16bestgem Heterosigma akashiwo, a genome-scale metabolic model of Heterosigma akashiwo. It holds 4 reactions and 5 genes.

reaction | equation | compartment | EC | gene rule | PMID
GLUTKIN-RXN: ATP:L-glutamate 5-phosphotransferase | L-glutamate + ATP -> γ-L-glutamyl 5-phosphate + ADP | cytosol | - | (H_akashiwo_Contig680_1_1) or (H_akashiwo_Contig86_16_1) or (H_akashiwo_Contig681_6_1 and H_akashiwo_Contig680_1_1) | -
GLUTSEMIALDEHYDROG-RXN: L-Glutamate-5-semialdehyde:NADP+ 5-oxidoreductase (phosphorylationg) | γ-L-glutamyl 5-phosphate + NADPH + H+ -> L-glutamate-5-semialdehyde + phosphate + NADP+ | cytosol | - | (H_akashiwo_Contig680_1_1) or (H_akashiwo_Contig681_6_1 and H_akashiwo_Contig680_1_1) | -
SPONTPRO-RXN: L-glutamate 5-semialdehyde dehydratase (spontaneous) | H+ + H2O + (S)-1-pyrroline-5-carboxylate <-> L-glutamate-5-semialdehyde | cytosol | - | - | -
PYRROLINECARBREDUCT-RXN: L-Proline:NAD+ 5-oxidoreductase | (S)-1-pyrroline-5-carboxylate + NAD(P)H + 2 H+ -> L-proline + NAD(P)+ | cytosol | - | (H_akashiwo_Contig5_133_1) or (H_akashiwo_Contig1959_7_1) | -

Genes: H_akashiwo_Contig680_1_1, H_akashiwo_Contig86_16_1, H_akashiwo_Contig681_6_1, H_akashiwo_Contig5_133_1, H_akashiwo_Contig1959_7_1